A KEGG organism pathway
Organism: Streptomyces solicamelliae (Prokaryotes > Bacteria > Actinomycetota > Streptomyces)
Genes are placed on KEGG's reference pathway by orthology. The organism may not use every step.

## Reaction sequence 1
Step 1: Chorismate => 3-[(1-Carboxyvinyl)oxy]benzoate. Chorismate <=> 3-[(1-Carboxyvinyl)oxy]benzoate + H2O (R10666, EC 4.2.1.151). Catalysed by chorismate dehydratase: ABZO31_19135.
Step 2: 3-[(1-Carboxyvinyl)oxy]benzoate => 6-Amino-6-deoxyfutalosine. S-Adenosyl-L-methionine + 3-[(1-Carboxyvinyl)oxy]benzoate + H2O <=> 6-Amino-6-deoxyfutalosine + L-Methionine + HCO3- (R10667, EC 2.5.1.120). Catalysed by aminodeoxyfutalosine synthase: mqnE (ABZO31_19060).
Step 3: 6-Amino-6-deoxyfutalosine => Futalosine. 6-Amino-6-deoxyfutalosine + H2O <=> Futalosine + Ammonia (R10695, EC 3.5.4.40). Catalysed by aminodeoxyfutalosine deaminase: ABZO31_24485.
Step 4: Futalosine => Dehypoxanthine futalosine. Futalosine + H2O <=> Dehypoxanthine futalosine + Hypoxanthine (R08587, EC 3.2.2.26). Catalysed by futalosine hydrolase: ABZO31_14680.
Step 5: Dehypoxanthine futalosine => Cyclic dehypoxanthine futalosine. Dehypoxanthine futalosine + S-Adenosyl-L-methionine <=> Cyclic dehypoxanthine futalosine + 5'-Deoxyadenosine + L-Methionine (R08588, EC 1.21.98.1). Catalysed by cyclic dehypoxanthinyl futalosine synthase: mqnC (ABZO31_19145).
Step 6: Cyclic dehypoxanthine futalosine => 1,4-Dihydroxy-6-naphthoate. Cyclic dehypoxanthine futalosine <=> 1,4-Dihydroxy-6-naphthoate + Glycerone (R08589, EC 4.1.99.29). Catalysed by 5,8-dihydroxy-2-naphthoate synthase: ABZO31_14685.

## Further reactions
* 4-Hydroxybenzoate + all-trans-Polyprenyl diphosphate => 4-Hydroxy-3-polyprenylbenzoate. all-trans-Polyprenyl diphosphate + 4-Hydroxybenzoate <=> 4-Hydroxy-3-polyprenylbenzoate + Diphosphate (R05000, EC 2.5.1.39). Catalysed by 4-hydroxybenzoate polyprenyltransferase: mqnP (ABZO31_19040).
* 2-Methoxy-6-all-trans-polyprenyl-1,4-benzoquinol => 5-Methoxy-2-methyl-3-(all-trans-polyprenyl)benzene-1,4-diol. S-Adenosyl-L-methionine + 2-Methoxy-6-all-trans-polyprenyl-1,4-benzoquinol <=> S-Adenosyl-L-homocysteine + 5-Methoxy-2-methyl-3-(all-trans-polyprenyl)benzene-1,4-diol (R09737, EC 2.1.1.201). Catalysed by demethylmenaquinone methyltransferase / 2-methoxy-6-polyprenyl-1,4-benzoquinol methylase: ABZO31_19155.
* Demethylmenaquinol => Menaquinol. Demethylmenaquinol + S-Adenosyl-L-methionine <=> Menaquinol + S-Adenosyl-L-homocysteine (R09736, EC 2.1.1.163). Catalysed by demethylmenaquinone methyltransferase / 2-methoxy-6-polyprenyl-1,4-benzoquinol methylase: ABZO31_19155.
* 4-Hydroxy-3-polyprenylbenzoate => 2-Polyprenylphenol. 2-Polyprenylphenol + CO2 <=> 4-Hydroxy-3-polyprenylbenzoate (R04985, EC 4.1.1.98). Catalysed by 4-hydroxy-3-polyprenylbenzoate decarboxylase: ABZO31_19035; flavin prenyltransferase: ABZO31_19045.
* Phylloquinone => Phylloquinol. Phylloquinone + NADH + H+ <=> Phylloquinol + NAD+ (R03816, EC 1.6.5.2). Catalysed by NAD(P)H dehydrogenase (quinone): wrbA (ABZO31_11295), wrbA (ABZO31_15990), ABZO31_23535; NAD(P)H dehydrogenase (quinone): ABZO31_19345.
* Menaquinone => Menaquinol. Menaquinone + H+ + NADH <=> Menaquinol + NAD+ (R02964, EC 1.6.5.2). Catalysed by NAD(P)H dehydrogenase (quinone): wrbA, ABZO31_23535; NAD(P)H dehydrogenase (quinone): ABZO31_19345.
* 3-(4-Hydroxyphenyl)pyruvate => Homogentisate. 3-(4-Hydroxyphenyl)pyruvate + Oxygen <=> Homogentisate + CO2 (R02521, EC 1.13.11.27). Catalysed by 4-hydroxyphenylpyruvate dioxygenase: hppD (ABZO31_12285).
* 2-Polyprenyl-6-methoxy-1,4-benzoquinone + S-Adenosyl-L-methionine <=> 2-Polyprenyl-3-methyl-6-methoxy-1,4-benzoquinone + S-Adenosyl-L-homocysteine (R08774). Catalysed by demethylmenaquinone methyltransferase / 2-methoxy-6-polyprenyl-1,4-benzoquinol methylase: ABZO31_19155.

## Other genes on the map
* ABZO31_00360

This pathway is Ubiquinone and other terpenoid-quinone biosynthesis - Streptomyces solicamelliae.
KEGG pathway ssoc00130
Class: Metabolism > Metabolism of cofactors and vitamins

Ubiquinone (UQ), also called coenzyme Q, and plastoquinone (PQ) are electron carriers in oxidative phosphorylation and photosynthesis, respectively. The quinoid nucleus of ubiquinone is derived from the shikimate pathway; 4-hydroxybenzoate is directly formed from chorismate in bacteria, while it can be formed from either chorismate or tyrosine in yeast. The following biosynthesis of terpenoid moiety involves reactions of prenylation, decarboxylation, and three hydroxylations alternating with three methylations. The order of these reactions are somewhat different between bacteria and yeast. Phylloquinone (vitamin K1), menaquinone (vitamin K2), and tocopherol (vitamin E) are fat-soluble vitamins. Phylloquinone is a compound present in all photosynthetic plants serving as a cofactor for photosystem I-mediated electron transport. Menaquinone is an obligatory component of the electron-transfer pathway in bacteria.

## Modules complete in this genome
* Menaquinone biosynthesis, futalosine pathway (M00930)
